Lipoic acid metabolism - Dermacentor silvarum
KEGG pathway dsv00785
Organism: Dermacentor silvarum (Eukaryotes > Animals > other Arthropods > Chelicerates)
The steps and any description are KEGG's general ones. This genome's genes are matched to them by orthology.
Class: Metabolism > Metabolism of cofactors and vitamins

## Pyruvate oxidation, pyruvate => acetyl-CoA (module M00307, complete in this genome)
1. Pyruvate + Thiamin diphosphate => 2-(alpha-Hydroxyethyl)thiamine diphosphate. Pyruvate + Thiamin diphosphate <=> 2-(alpha-Hydroxyethyl)thiamine diphosphate + CO2 (R00014, EC 1.2.4.1). Catalysed by pyruvate dehydrogenase E1 component subunit alpha: 119461355; pyruvate dehydrogenase E1 component subunit beta: Pdhb (119446598).
2. 2-(alpha-Hydroxyethyl)thiamine diphosphate + Enzyme N6-(lipoyl)lysine <=> [Dihydrolipoyllysine-residue acetyltransferase] S-acetyldihydrolipoyllysine + Thiamin diphosphate (R03270, EC 1.2.4.1). Catalysed by pyruvate dehydrogenase E1 component subunit alpha: 119461355; pyruvate dehydrogenase E1 component subunit beta: Pdhb.
3. [Dihydrolipoyllysine-residue acetyltransferase] S-acetyldihydrolipoyllysine => Acetyl-CoA + Enzyme N6-(dihydrolipoyl)lysine. Acetyl-CoA + Enzyme N6-(dihydrolipoyl)lysine <=> CoA + [Dihydrolipoyllysine-residue acetyltransferase] S-acetyldihydrolipoyllysine (R02569, EC 2.3.1.12). Catalysed by pyruvate dehydrogenase E2 component (dihydrolipoyllysine-residue acetyltransferase): muc (119450375).
- Alternative to steps 1-3: Pyruvate => Acetyl-CoA. Pyruvate + CoA + NAD+ <=> Acetyl-CoA + CO2 + NADH + H+ (R00209, EC 1.2.1.104). Catalysed by pyruvate dehydrogenase E1 component subunit alpha: 119461355; pyruvate dehydrogenase E1 component subunit beta: Pdhb; dihydrolipoyl dehydrogenase: 119460694; pyruvate dehydrogenase E2 component (dihydrolipoyllysine-residue acetyltransferase): muc.
4. Enzyme N6-(dihydrolipoyl)lysine <=> Enzyme N6-(lipoyl)lysine. Enzyme N6-(dihydrolipoyl)lysine + NAD+ <=> Enzyme N6-(lipoyl)lysine + NADH + H+ (R07618, EC 1.8.1.4). Catalysed by dihydrolipoyl dehydrogenase: 119460694.

## Glycine cleavage system (module M00621, complete in this genome)
1. Glycine + Lipoylprotein <=> [Protein]-S8-aminomethyldihydrolipoyllysine + CO2 (R03425, EC 1.4.4.2). Catalysed by glycine cleavage system P protein (glycine dehydrogenase): 119433539.
2. [Protein]-S8-aminomethyldihydrolipoyllysine + Tetrahydrofolate <=> Dihydrolipoylprotein + 5,10-Methylenetetrahydrofolate + Ammonia (R04125, EC 2.1.2.10). Catalysed by glycine cleavage system T protein (aminomethyltransferase): 119431506.
3. Dihydrolipoylprotein <=> Lipoylprotein. Dihydrolipoylprotein + NAD+ <=> Lipoylprotein + NADH + H+ (R03815, EC 1.8.1.4). Catalysed by dihydrolipoyl dehydrogenase: 119460694.
4. From the substrate of step 2: Glycine + Tetrahydrofolate => Ammonia + 5,10-Methylenetetrahydrofolate. Glycine + Tetrahydrofolate + NAD+ <=> 5,10-Methylenetetrahydrofolate + Ammonia + CO2 + NADH + H+ (R01221, EC 1.4.1.27). Catalysed by glycine cleavage system P protein (glycine dehydrogenase): 119433539; dihydrolipoyl dehydrogenase: 119460694; glycine cleavage system T protein (aminomethyltransferase): 119431506; glycine cleavage system H protein: ppl (119433635).

## Lipoic acid biosynthesis, animals and bacteria, octanoyl-ACP => dihydrolipoyl-H => dihydrolipoyl-E2 (module M00883, complete in this genome)
1. Octanoyl-[acp] => [Glycine cleavage system H]-N6-octanoyl-L-lysine. Octanoyl-[acp] + Glycine cleavage system H <=> [Glycine cleavage system H]-N6-octanoyl-L-lysine + Acyl-carrier protein (R12428, EC 2.3.1.181). Catalysed by lipoyl(octanoyl) transferase 2: Lipt2 (119443038).
2. [Glycine cleavage system H]-N6-octanoyl-L-lysine => Dihydrolipoylprotein. [Glycine cleavage system H]-N6-octanoyl-L-lysine + [Fe-S] cluster scaffold protein carrying a [4Fe-4S]2+ cluster + 2 S-Adenosyl-L-methionine + 2 Reduced [2Fe-2S] ferredoxin + 8 H+ <=> Dihydrolipoylprotein + [Fe-S] cluster scaffold protein + 2 Hydrogen sulfide + 4 Fe2+ + 2 L-Methionine + 2 5'-Deoxyadenosine + 2 Oxidized [2Fe-2S] ferredoxin (R12424, EC 2.8.1.8). Catalysed by lipoyl synthase: Las (119449632).
3. Dihydrolipoylprotein => Enzyme N6-(dihydrolipoyl)lysine. Dihydrolipoylprotein + Lipoyl-carrier protein E2 <=> Glycine cleavage system H + Enzyme N6-(dihydrolipoyl)lysine (R12432, EC 2.3.1.204). Catalysed by lipoyltransferase 1: Lipt1 (119457579).

## Lipoic acid biosynthesis, plants and bacteria, octanoyl-ACP => dihydrolipoyl-E2/H (module M00881, partly present)
1. Octanoyl-[acp] => [Lipoyl-carrier protein E2]-N6-octanoyl-L-lysine. Octanoyl-[acp] + Lipoyl-carrier protein E2 <=> [Lipoyl-carrier protein E2]-N6-octanoyl-L-lysine + Acyl-carrier protein (R12427, EC 2.3.1.181). Catalysed by lipoyltransferase 1: Lipt1.
2. [Lipoyl-carrier protein E2]-N6-octanoyl-L-lysine => Enzyme N6-(dihydrolipoyl)lysine. [Lipoyl-carrier protein E2]-N6-octanoyl-L-lysine + [Fe-S] cluster scaffold protein carrying a [4Fe-4S]2+ cluster + 2 S-Adenosyl-L-methionine + 2 Reduced [2Fe-2S] ferredoxin + 8 H+ <=> Enzyme N6-(dihydrolipoyl)lysine + [Fe-S] cluster scaffold protein + 2 Hydrogen sulfide + 4 Fe2+ + 2 L-Methionine + 2 5'-Deoxyadenosine + 2 Oxidized [2Fe-2S] ferredoxin (R12423, EC 2.8.1.8). Catalysed by lipoyl synthase: Las.
3. From the substrate of step 1: Octanoyl-[acp] => [Glycine cleavage system H]-N6-octanoyl-L-lysine. Reaction R12428 (Lipt2), as in step 1 of module M00883.
4. [Glycine cleavage system H]-N6-octanoyl-L-lysine => Dihydrolipoylprotein. Reaction R12424 (Las), as in step 2 of module M00883.

## Further reactions
- Links Enzyme N6-(dihydrolipoyl)lysine + 2-Methylpropanoyl-CoA and [Dihydrolipoyllysine-residue (2-methylpropanoyl)transferase] S-(2-methylpropanoyl)dihydrolipoyllysine. 2-Methylpropanoyl-CoA + Enzyme N6-(dihydrolipoyl)lysine <=> CoA + [Dihydrolipoyllysine-residue (2-methylpropanoyl)transferase] S-(2-methylpropanoyl)dihydrolipoyllysine (R02662, EC 2.3.1.168). Catalysed by 2-oxoisovalerate dehydrogenase E2 component (dihydrolipoyl transacylase): Dbct (119433502).
- Links Enzyme N6-(dihydrolipoyl)lysine + (S)-2-Methylbutanoyl-CoA and [Dihydrolipoyllysine-residue (2-methylpropanoyl)transferase] S-(2-methylbutanoyl)dihydrolipoyllysine. (S)-2-Methylbutanoyl-CoA + Enzyme N6-(dihydrolipoyl)lysine <=> CoA + [Dihydrolipoyllysine-residue (2-methylpropanoyl)transferase] S-(2-methylbutanoyl)dihydrolipoyllysine (R03174, EC 2.3.1.168). Catalysed by 2-oxoisovalerate dehydrogenase E2 component (dihydrolipoyl transacylase): Dbct.
- Links Enzyme N6-(dihydrolipoyl)lysine + 3-Methylbutanoyl-CoA and [Dihydrolipoyllysine-residue (2-methylpropanoyl)transferase] S-(3-methylbutanoyl)dihydrolipoyllysine. 3-Methylbutanoyl-CoA + Enzyme N6-(dihydrolipoyl)lysine <=> CoA + [Dihydrolipoyllysine-residue (2-methylpropanoyl)transferase] S-(3-methylbutanoyl)dihydrolipoyllysine (R04097, EC 2.3.1.168). Catalysed by 2-oxoisovalerate dehydrogenase E2 component (dihydrolipoyl transacylase): Dbct.
- 2-Oxoglutarate + Thiamin diphosphate => 3-Carboxy-1-hydroxypropyl-ThPP. 2-Oxoglutarate + Thiamin diphosphate <=> 3-Carboxy-1-hydroxypropyl-ThPP + CO2 (R00621, EC 1.2.4.2). Catalysed by 2-oxoglutarate dehydrogenase E1 component: 119437313, 119442658.
- 3-Carboxy-1-hydroxypropyl-ThPP + Enzyme N6-(lipoyl)lysine <=> [Dihydrolipoyllysine-residue succinyltransferase] S-succinyldihydrolipoyllysine + Thiamin diphosphate (R03316, EC 1.2.4.2). Catalysed by 2-oxoglutarate dehydrogenase E1 component: 119437313, 119442658.
- Links Thiamin diphosphate + 3-Methyl-2-oxobutanoic acid and 2-Methyl-1-hydroxypropyl-ThPP. 3-Methyl-2-oxobutanoic acid + Thiamin diphosphate <=> 2-Methyl-1-hydroxypropyl-ThPP + CO2 (R07599, EC 1.2.4.4). Catalysed by 2-oxoisovalerate dehydrogenase E1 component subunit alpha: 119437285, 119457744, 119457745; 2-oxoisovalerate dehydrogenase E1 component subunit beta: BckdhB (119460649).
- Links 2-Methyl-1-hydroxypropyl-ThPP + Enzyme N6-(lipoyl)lysine and Thiamin diphosphate + [Dihydrolipoyllysine-residue (2-methylpropanoyl)transferase] S-(2-methylpropanoyl)dihydrolipoyllysine. 2-Methyl-1-hydroxypropyl-ThPP + Enzyme N6-(lipoyl)lysine <=> [Dihydrolipoyllysine-residue (2-methylpropanoyl)transferase] S-(2-methylpropanoyl)dihydrolipoyllysine + Thiamin diphosphate (R07600, EC 1.2.4.4). Catalysed by 2-oxoisovalerate dehydrogenase E1 component subunit alpha: 119437285, 119457744, 119457745; 2-oxoisovalerate dehydrogenase E1 component subunit beta: BckdhB.
- Links Thiamin diphosphate + 4-Methyl-2-oxopentanoate and 3-Methyl-1-hydroxybutyl-ThPP. 4-Methyl-2-oxopentanoate + Thiamin diphosphate <=> 3-Methyl-1-hydroxybutyl-ThPP + CO2 (R07601, EC 1.2.4.4). Catalysed by 2-oxoisovalerate dehydrogenase E1 component subunit alpha: 119437285, 119457744, 119457745; 2-oxoisovalerate dehydrogenase E1 component subunit beta: BckdhB.
- Links 3-Methyl-1-hydroxybutyl-ThPP + Enzyme N6-(lipoyl)lysine and Thiamin diphosphate + [Dihydrolipoyllysine-residue (2-methylpropanoyl)transferase] S-(3-methylbutanoyl)dihydrolipoyllysine. 3-Methyl-1-hydroxybutyl-ThPP + Enzyme N6-(lipoyl)lysine <=> [Dihydrolipoyllysine-residue (2-methylpropanoyl)transferase] S-(3-methylbutanoyl)dihydrolipoyllysine + Thiamin diphosphate (R07602, EC 1.2.4.4). Catalysed by 2-oxoisovalerate dehydrogenase E1 component subunit alpha: 119437285, 119457744, 119457745; 2-oxoisovalerate dehydrogenase E1 component subunit beta: BckdhB.
- Links Thiamin diphosphate + (S)-3-Methyl-2-oxopentanoic acid and 2-Methyl-1-hydroxybutyl-ThPP. (S)-3-Methyl-2-oxopentanoic acid + Thiamin diphosphate <=> 2-Methyl-1-hydroxybutyl-ThPP + CO2 (R07603, EC 1.2.4.4). Catalysed by 2-oxoisovalerate dehydrogenase E1 component subunit alpha: 119437285, 119457744, 119457745; 2-oxoisovalerate dehydrogenase E1 component subunit beta: BckdhB.
- Links 2-Methyl-1-hydroxybutyl-ThPP + Enzyme N6-(lipoyl)lysine and Thiamin diphosphate + [Dihydrolipoyllysine-residue (2-methylpropanoyl)transferase] S-(2-methylbutanoyl)dihydrolipoyllysine. 2-Methyl-1-hydroxybutyl-ThPP + Enzyme N6-(lipoyl)lysine <=> [Dihydrolipoyllysine-residue (2-methylpropanoyl)transferase] S-(2-methylbutanoyl)dihydrolipoyllysine + Thiamin diphosphate (R07604, EC 1.2.4.4). Catalysed by 2-oxoisovalerate dehydrogenase E1 component subunit alpha: 119437285, 119457744, 119457745; 2-oxoisovalerate dehydrogenase E1 component subunit beta: BckdhB.
- Thiamin diphosphate + 2-Oxoadipate => 4-Carboxy-1-hydroxybutyryl-ThPP. 2-Oxoadipate + Thiamin diphosphate <=> 4-Carboxy-1-hydroxybutyryl-ThPP + CO2 (R13166, EC 1.2.4.-). Catalysed by 2-oxoadipate dehydrogenase E1 component: 119457577.
- 4-Carboxy-1-hydroxybutyryl-ThPP + Enzyme N6-(lipoyl)lysine <=> [Dihydrolipoyllysine-residue succinyltransferase] S-glutaryldihydrolipoyllysine + Thiamin diphosphate (R13167, EC 1.2.4.-). Catalysed by 2-oxoadipate dehydrogenase E1 component: 119457577.
- [Dihydrolipoyllysine-residue succinyltransferase] S-glutaryldihydrolipoyllysine => Enzyme N6-(dihydrolipoyl)lysine + Glutaryl-CoA. Glutaryl-CoA + Enzyme N6-(dihydrolipoyl)lysine <=> CoA + [Dihydrolipoyllysine-residue succinyltransferase] S-glutaryldihydrolipoyllysine (R02571, EC 2.3.1.61). Catalysed by 2-oxoglutarate dehydrogenase E2 component (dihydrolipoamide succinyltransferase): 119457876, 119457879.
- [Dihydrolipoyllysine-residue succinyltransferase] S-succinyldihydrolipoyllysine => Succinyl-CoA + Enzyme N6-(dihydrolipoyl)lysine. Succinyl-CoA + Enzyme N6-(dihydrolipoyl)lysine <=> CoA + [Dihydrolipoyllysine-residue succinyltransferase] S-succinyldihydrolipoyllysine (R02570, EC 2.3.1.61). Catalysed by 2-oxoglutarate dehydrogenase E2 component (dihydrolipoamide succinyltransferase): 119457876, 119457879.
- Lipoyl-AMP => Enzyme N6-(lipoyl)lysine. Lipoyl-AMP + Lipoyl-carrier protein E2 <=> Enzyme N6-(lipoyl)lysine + AMP (R12450). Catalysed by lipoyltransferase 1: Lipt1.

## Modules complete in this genome
- Glycine cleavage system (M00621)
- Pyruvate oxidation, pyruvate => acetyl-CoA (M00307)
- Lipoic acid biosynthesis, eukaryotes, octanoyl-ACP => dihydrolipoyl-H (M00882)
- Lipoic acid biosynthesis, animals and bacteria, octanoyl-ACP => dihydrolipoyl-H => dihydrolipoyl-E2 (M00883)
